MapMan bin: Carbohydrate metabolism > sucrose metabolism > degradation > invertase activities > acid beta-fructofuranosidase (CWIN)
Species: Selaginella moellendorffii
Database: MapMan bin assignment (PLAZA 5.0)
Identifier: 3.1.4.1.1
Parent bin: Carbohydrate metabolism > sucrose metabolism > degradation > invertase activities

Genes assigned to this bin (1):
- SMO146G0203
